Organism: Absidia repens. Proteins placed by automatic annotation (unreviewed entries).

Sub-pathway: precorrin-2 from uroporphyrinogen III
Step 1 of 1: uroporphyrinogen-III C-methyltransferase (EC 2.1.1.107); precorrin-2 dehydrogenase (EC 1.3.1.76). Genes: BCR42DRAFT_419744 (A0A1X2IAC7), BCR42DRAFT_374097 (A0A1X2II83)
  uroporphyrinogen III + 2 S-adenosyl-L-methionine = precorrin-2 + 2 S-adenosyl-L-homocysteine + H(+) [RHEA:32459]
  precorrin-2 + NAD(+) = sirohydrochlorin + NADH + 2 H(+) [RHEA:15613]

Sub-pathway: sirohydrochlorin from precorrin-2
Step 1 of 1: precorrin-2 dehydrogenase (EC 1.3.1.76). Genes: BCR42DRAFT_400439 (A0A1X2J181)
  precorrin-2 + NAD(+) = sirohydrochlorin + NADH + 2 H(+) [RHEA:15613]

Pathway: siroheme biosynthesis (porphyrin-containing compound metabolism) in Absidia repens.
